Inorganic Ion Transport and Metabolism in Desulfotomaculum aeronauticum DSM 10349
Subsystem of EMBL GEMs Desulfotomaculum aeronauticum DSM 10349, a genome-scale metabolic model of Desulfotomaculum aeronauticum DSM 10349. It holds 27 reactions and 11 genes.
The model file names no subsystems; reactions are grouped by the subsystem or pathway that their identifiers have in BiGG, VMH, KEGG or MetaCyc, so a group may be only a fragment of its pathway.

reaction | equation | compartment | EC | gene rule | PMID
CAt6pp: Calcium / sodium antiporter (1:1) | Calcium [cytosol] + Sodium [periplasm] <=> Sodium [cytosol] + Calcium [periplasm] | several | - | WP_072917421.1 | -
CLt3_2pp: Chloride transport out via proton antiport (2:1) (periplasm) | H+ [cytosol] + 2 Chloride [periplasm] => 2 Chloride [cytosol] + H+ [periplasm] | several | - | - | -
CU1Opp: Cuprous Oxidase (Cu+1) | 4 Cu+ + 4 H+ + O2 => 4 Cu2+ + 2 H2O | periplasm | 1.16.3 | WP_072917898.1 | -
CU2tpp: Copper transport in via permease (no H+) | Cu2+ [periplasm] => Cu2+ [cytosol] | several | - | WP_072917624.1 | -
FDMO: FMNH2-dependent monooxygenase | Reduced FMN + Isethionic acid + O2 => FMN + Glycolaldehyde + H+ + H2O + Sulfite | cytosol | 1.14.14.5 | - | -
FDMO2: FMNH2-dependent monooxygenase (methanesulfonate) | Reduced FMN + Methanesulfonate + O2 => Formaldehyde + FMN + H+ + H2O + Sulfite | cytosol | 1.14.14.5 | - | -
Kt2pp: Potassium transport in via proton symport (periplasm) | H+ [periplasm] + Potassium [periplasm] => H+ [cytosol] + Potassium [cytosol] | several | - | WP_072915288.1 | -
MG2uabcpp: Magnesium (Mg+2) ABC transporter (ubtake, periplasm) | ATP [cytosol] + H2O [cytosol] + Magnesium [periplasm] => ADP [cytosol] + H+ [cytosol] + Magnesium [cytosol] + Phosphate [cytosol] | several | 3.6.3.2 | WP_072912015.1 or WP_072916317.1 | -
N2Otpp: Nitrious oxide transport (diffusion) | Nitrous oxide [periplasm] <=> Nitrous oxide [cytosol] | several | - | none (spontaneous) | -
NH4tpp: Ammonia reversible transport (periplasm) | Ammonium [periplasm] <=> Ammonium [cytosol] | several | - | none (spontaneous) | -
NI2t3pp: Nickle (Ni+2) transport out via proton antiport (periplasm) | Nickel [cytosol] + H+ [periplasm] => H+ [cytosol] + Nickel [periplasm] | several | - | WP_072910931.1 | -
NO2t2rpp: Nitrite transport in via proton symport, reversible (periplasm) | H+ [periplasm] + Nitrite [periplasm] <=> H+ [cytosol] + Nitrite [cytosol] | several | - | - | -
O2tpp: O2 transport via diffusion (periplasm) | O2 [periplasm] <=> O2 [cytosol] | several | - | none (spontaneous) | -
SO4t2pp: Sulfate transport in via proton symport (periplasm to cytoplasm) | H+ [periplasm] + Sulfate [periplasm] => H+ [cytosol] + Sulfate [cytosol] | several | - | - | -
CD2t3pp: Cadmium (Cd+2) transport out via proton antiport (periplasm) | Cadmium [cytosol] + H+ [periplasm] => H+ [cytosol] + Cadmium [periplasm] | several | - | WP_072910931.1 | -
CD2tpp: Cadmium (+2) transport in via permease (no H+) | Cadmium [periplasm] => Cadmium [cytosol] | several | - | WP_072917624.1 | -
COBALT2abcpp: Cobalt (Co+2) ABC transporter (periplasm) | ATP [cytosol] + Co2+ [cytosol] + H2O [cytosol] => ADP [cytosol] + H+ [cytosol] + Phosphate [cytosol] + Co2+ [periplasm] | several | - | WP_072915780.1 | -
COBALT2tpp: Cobalt transport in via permease (no H+) | Co2+ [periplasm] => Co2+ [cytosol] | several | - | WP_072917624.1 | -
COBALT2t3pp: Cobalt (Co+2) transport out via proton antiport (periplasm) | Co2+ [cytosol] + H+ [periplasm] => H+ [cytosol] + Co2+ [periplasm] | several | - | WP_072910931.1 | -
FE2abcpp: Iron (II) transport via ABC system (periplasm) | ATP [cytosol] + H2O [cytosol] + Fe2+ [periplasm] => ADP [cytosol] + Fe2+ [cytosol] + H+ [cytosol] + Phosphate [cytosol] | several | - | WP_072910657.1 or WP_072914720.1 or WP_072916277.1 | -
FE2t3pp: Iron (Fe+2) transport out via proton antiport (periplasm) | Fe2+ [cytosol] + H+ [periplasm] => H+ [cytosol] + Fe2+ [periplasm] | several | - | WP_072910931.1 | -
FE2tpp: Iron (+2) transport in via permease (no H+) | Fe2+ [periplasm] => Fe2+ [cytosol] | several | - | WP_072917624.1 | -
FEROpp: Ferroxidase | 4 Fe2+ + 4 H+ + O2 => 4 Fe3+ + 2 H2O | periplasm | 1.16.3.1 | WP_072917898.1 | -
MN2t3pp: Manganese (Mn+2) transport out via proton antiport (periplasm) | Mn2+ [cytosol] + H+ [periplasm] => H+ [cytosol] + Mn2+ [periplasm] | several | - | WP_072910931.1 | -
MN2tpp: Manganese transport in via permease (no H+) | Mn2+ [periplasm] => Mn2+ [cytosol] | several | - | WP_072917624.1 | -
ZN2t3pp: Zinc (Zn+2) transport out via proton antiport (periplasm) | Zinc [cytosol] + H+ [periplasm] => H+ [cytosol] + Zinc [periplasm] | several | - | WP_072910931.1 | -
ZN2tpp: Zinc transport in via permease (no H+) | Zinc [periplasm] => Zinc [cytosol] | several | - | WP_072917624.1 | -